iMM1865 (Mouse-GEM): Glycine, serine, alanine, and threonine metabolism
Organism: Mus musculus
48 reactions and 29 genes.

reaction | equation | compartment | EC | gene rule | PMID
Aminoacetone:oxygen oxidoreductase(deaminating)(flavin-containing) | H2O + Oxygen + Ammonioacetone -> Hydrogen Peroxide + Ammonium + Methylglyoxal | cytoplasm | 1.4.3.21, 1.4.3.4, 1.4.3.6 | Aoc3 | -
Choline dehydrogenase (FAD acceptor), mitochondrial | FAD + Choline -> FADH2 + Betaine Aldehyde | mitochondrion | 1.1.99.1 | Chdh | -
Betaine-aldehyde dehydrogenase, mitochondrial | H2O + NAD+ + Betaine Aldehyde -> 2 H+ + NADH + Glycine Betaine | mitochondrion | 1.2.1.8 | - | -
Dimethylglycine dehydrogenase, mitochondrial | H2O + FAD + N,N-Dimethylglycine -> FADH2 + Formaldehyde + Sarcosine | mitochondrion | - | Dmgdh | -
Glycine hydroxymethyltransferase  reversible  mitochondrial | 5,6,7,8-Tetrahydrofolate + L-Serine <-> H2O + Glycine + 5,10-Methylenetetrahydrofolate | mitochondrion | 2.1.2.1 | Shmt2 or Shmt1 | -
5 aminolevulinate synthase | H+ + Glycine + Succinyl Coenzyme A -> CoA + CO2 + 5-Amino-4-Oxopentanoate | mitochondrion | 2.3.1.37 | Alas2 or Gcat or Alas1 | -
Glycine cleavage complex  lipoamide   mitochondrial | H+ + Glycine + Lipoamide <-> CO2 + S-Aminomethyldihydrolipoamide | mitochondrion | 1.4.4.2 | Amt and Dld and Gldc and Gcsh | -
Glycine cleavage system  lipoamide  irreversible  mitochondrial | 5,6,7,8-Tetrahydrofolate + S-Aminomethyldihydrolipoamide -> Ammonium + Dihydrolipoamide + 5,10-Methylenetetrahydrofolate | mitochondrion | 2.1.2.10 | Amt and Dld and Gldc and Gcsh | -
Glycine cleavage complex  lipoamide   mitochondrial | NAD+ + Dihydrolipoamide <-> H+ + NADH + Lipoamide | mitochondrion | 1.8.1.4 | Amt and Dld and Gldc and Gcsh | -
Glycine cleavage complex  lipoylprotein   mitochondrial | H+ + Glycine + Lipoylprotein <-> CO2 + S-Aminomethyldihydrolipoylprotein | mitochondrion | 1.4.4.2 | Amt and Dld and Gldc and Gcsh | -
Glycine cleavage complex  lipoylprotein  irreversible  mitochondrial | 5,6,7,8-Tetrahydrofolate + S-Aminomethyldihydrolipoylprotein -> Ammonium + 5,10-Methylenetetrahydrofolate + Dihydrolipolprotein | mitochondrion | 2.1.2.10 | Amt and Dld and Gldc and Gcsh | -
Glycine cleavage complex  lipoylprotein   mitochondrial | NAD+ + Dihydrolipolprotein <-> H+ + NADH + Lipoylprotein | mitochondrion | 1.8.1.4 | Amt and Dld and Gldc and Gcsh | -
Glycine C-acetyltransferase | Acetyl Coenzyme A + Glycine <-> CoA + L-2-Amino-3-Oxobutanoic Acid | mitochondrion | 2.3.1.29, 2.3.1.37 | Gcat | -
L-2-amino-3-oxobutanoate decarboxylation, mitochondrial  (spontaneous) | H+ + L-2-Amino-3-Oxobutanoic Acid -> CO2 + Ammonioacetone | mitochondrion | 1.1.1.381 | - | -
L-threonine 3-dehydrogenase, mitochondrial | NAD+ + L-Threonine <-> H+ + NADH + L-2-Amino-3-Oxobutanoic Acid | mitochondrion | 1.1.1.103 | Tdh | -
Glycine N-Acyltransferase | 3-Methylbut-2-Enoyl Coenzyme A + Glycine <-> H+ + CoA + 3-Methylcrotonoylglycine | mitochondrion | - | Glyat | -
Glycine N-Acyltransferase | Isovaleryl Coenzyme A + Glycine <-> H+ + CoA + Isovalerylglycine | mitochondrion | 2.3.1.13 | Glyat | -
Glycine N-Acyltransferase | 2-Methylbutanoyl Coenzyme A + Glycine <-> H+ + CoA + 2-Methylbutyrylglycine | mitochondrion | - | Glyat | -
Glycine N-Acyltransferase | Isobutyryl Coenzyme A + Glycine <-> H+ + CoA + Isobutyrylglycine | mitochondrion | - | Glyat | -
Acetylation of Glycine | Acetyl Coenzyme A + Glycine -> H+ + CoA + Acetyl-Glycine | mitochondrion | - | - | -
Formation of Propionyl-Glycine | Propanoyl Coenzyme A + Glycine <-> H+ + CoA + Propionyl-Glycine | mitochondrion | - | Glyat | -
Formation of Tiglylglycine | 2-Methylcrotonoyl Coenzyme A + Glycine <-> H+ + CoA + Tiglyl Glycine | mitochondrion | - | Glyat | -
Phosphoglycerate dehydrogenase | NAD+ + 3-Phospho-D-Glycerate -> H+ + NADH + 3-Phosphonatooxypyruvate | cytoplasm | 1.1.1.95 | Phgdh | -
Phosphoserine transaminase | L-Glutamate + 3-Phosphonatooxypyruvate -> 2-Oxoglutarate + O-Phospho-L-Serine | cytoplasm | 2.6.1.52 | Psat1 | -
Phosphoserine phosphatase (L-serine) | H2O + O-Phospho-L-Serine -> Orthophosphate + L-Serine | cytoplasm | 3.1.3.3 | Psph | -
L-Serine hydro-lyase | L-Serine -> H2O + 2-Aminoacrylic Acid | cytoplasm | 4.3.1.17 | Sds | -
2-Aminoacrylate hydrolysis | H2O + 2-Aminoacrylic Acid -> Ammonium + Pyruvate | cytoplasm | 4.3.1.17 | Sds | -
Serine-pyruvate aminotransferase | Pyruvate + L-Serine -> L-Alanine + 3-Hydroxypyruvate | cytoplasm | 2.6.1.51 | Agxt | -
Glycine hydroxymethyltransferase, reversible | L-Serine + 5,6,7,8-Tetrahydrofolate <-> H2O + Glycine + 5,10-Methylenetetrahydrofolate | cytoplasm | 2.1.2.1 | Shmt1 | -
Glycine N-methyltransferase | S-Adenosyl-L-Methionine + Glycine -> H+ + S-Adenosyl-L-Homocysteine + Sarcosine | cytoplasm | 2.1.1.156, 2.1.1.162, 2.1.1.20 | Gnmt | -
N, N-Dimethylglycine:Electron-Transfer Flavoprotein Oxidoreductase (Demethylating) | H+ + NADPH + Formaldehyde + Sarcosine <-> H2O + NADP+ + N,N-Dimethylglycine | cytoplasm | - | Pdpr or Dmgdh | -
Formation of Hexanoyl-Glycine | Glycine + Hexanoyl Coenzyme A (N-C6:0Coenzyme A) -> H+ + CoA + Hexanoyl-Glycine | cytoplasm | - | Glyat | -
Formation of Suberyl-Glycine | Glycine + Suberyl Coenzyme A -> H+ + CoA + Suberyl-Glycine | cytoplasm | - | Glyat | -
Sarcosine oxidase, peroxisomal | Oxygen + H2O + Sarcosine -> Hydrogen Peroxide + Glycine + Formaldehyde | peroxisome | 1.5.3.1 | Pipox | -
Glycine oxidase, perixosomal | Oxygen + H2O + Glycine -> Hydrogen Peroxide + Glyoxylate + Ammonium | peroxisome | 1.4.3.19, 1.4.3.3 | - | -
Serine-pyruvate aminotransferase (irreversible), peroxisomal | Pyruvate + L-Serine -> L-Alanine + 3-Hydroxypyruvate | peroxisome | 2.6.1.51 | Agxt | -
Acetylation of Threonine | Acetyl Coenzyme A + L-Threonine -> H+ + CoA + Acetyl-Threonine | mitochondrion | - | - | -
Acetylation of Homoserine | Acetyl Coenzyme A + L-Homoserine -> H+ + CoA + Acetylhomoserine | mitochondrion | - | - | -
Choline dehydrogenase | NAD+ + Choline -> H+ + NADH + Betaine Aldehyde | cytoplasm | 1.1.1.1 | Chdh | -
Betaine-aldehyde dehydrogenase | H2O + NAD+ + Betaine Aldehyde <-> 2 H+ + NADH + Glycine Betaine | cytoplasm | 1.2.1.8 | Aldh7a1 | -
Betaine-homocysteine S-methyltransferase | Glycine Betaine + L-Homocysteine -> N,N-Dimethylglycine + L-Methionine | cytoplasm | 2.1.1.5 | Bhmt2 or Bhmt | -
Betaine-aldehyde dehydrogenase | H2O + NADP+ + Betaine Aldehyde <-> 2 H+ + NADPH + Glycine Betaine | cytoplasm | 1.2.1.8 | Aldh7a1 | -
Glycolate oxidase | Oxygen + Glycolate -> Hydrogen Peroxide + Glyoxylate | cytoplasm | 1.1.3.15 | Hao1 or Hao2 | -
Homoserine kinase | ATP + L-Homoserine -> ADP + H+ + O-Phosphonato-L-Homoserine | cytoplasm | 2.7.1.39 | - | -
Threonine synthase | H2O + O-Phosphonato-L-Homoserine -> Orthophosphate + L-Threonine | cytoplasm | 4.2.3.1 | Thnsl1 | -
L-threonine deaminase | L-Threonine -> Ammonium + 2-Oxobutanoate | cytoplasm | 4.3.1.19 | Sds or Sdsl | -
2-Oxobutanoate dehydrogenase, cytosolic | NAD+ + 2-Oxobutanoate + CoA -> NADH + CO2 + Propanoyl Coenzyme A | cytoplasm | - | - | -
Threonine aldolase | L-Threonine -> Acetaldehyde + Glycine | cytoplasm | 4.1.2.48, 4.1.2.5 | - | -

Genes: Sds, Aoc3, Alas2, Gcat, Alas1, Bhmt2, Bhmt, Chdh, Dmgdh, Amt, Dld, Gldc, Gcsh, Shmt2, Shmt1, Gnmt, Phgdh, Pipox, Agxt, Aldh7a1, Glyat, Psat1, Psph, Thnsl1, Sdsl, Pdpr, Hao1, Hao2, Tdh